# Naphthalene degradation - Ectopseudomonas alcaliphila
KEGG pathway pall00626
Organism: Ectopseudomonas alcaliphila (Prokaryotes > Bacteria > other Gammaproteobacteria > Ectopseudomonas)
The steps and any description are KEGG's general ones. This genome's genes are matched to them by orthology.
Class: Metabolism > Xenobiotics biodegradation and metabolism

## Reactions
* Salicylate => Catechol. Salicylate + Oxygen + NADH + H+ <=> Catechol + CO2 + NAD+ + H2O (R00818, EC 1.14.13.1). Catalysed by salicylate hydroxylase: UYA_07000.
* 3-Methylsalicylate => 2,3-Dihydroxytoluene. 3-Methylsalicylate + Oxygen + NADH + H+ <=> 2,3-Dihydroxytoluene + NAD+ + CO2 + H2O (R06915, EC 1.14.13.1). Catalysed by salicylate hydroxylase: UYA_07000.
* 1-Hydroxymethylnaphthalene => 1-Naphthaldehyde. 1-Hydroxymethylnaphthalene + NAD+ <=> 1-Naphthaldehyde + NADH + H+ (R06917, EC 1.1.1.1). Catalysed by S-(hydroxymethyl)glutathione dehydrogenase / alcohol dehydrogenase: UYA_16040; alcohol dehydrogenase, propanol-preferring: UYA_00530.
* (2-Naphthyl)methanol => 2-Naphthaldehyde. (2-Naphthyl)methanol + NAD+ <=> 2-Naphthaldehyde + NADH + H+ (R06927, EC 1.1.1.1). Catalysed by S-(hydroxymethyl)glutathione dehydrogenase / alcohol dehydrogenase: UYA_16040; alcohol dehydrogenase, propanol-preferring: UYA_00530.
* 4-Hydroxymethylsalicylate => 4-Hydroxymethylcatechol. 4-Hydroxymethylsalicylate + Oxygen + NADH + H+ <=> 4-Hydroxymethylcatechol + NAD+ + H2O + CO2 (R06936, EC 1.14.13.1). Catalysed by salicylate hydroxylase: UYA_07000.
* 4-Methylsalicylate => 4-Methylcatechol. 4-Methylsalicylate + Oxygen + NADH + H+ <=> 4-Methylcatechol + NAD+ + H2O + CO2 (R06939, EC 1.14.13.1). Catalysed by salicylate hydroxylase: UYA_07000.
